L-leucine biosynthesis in Aspergillus tanneri

Class: Amino-acid biosynthesis. Proteins placed by automatic annotation (unreviewed entries).

Sub-pathway: L-leucine from 3-methyl-2-oxobutanoate
Step 2 of 4: 3-isopropylmalate dehydratase (EC 4.2.1.33). Genes: EYZ11_012317 (A0A4S3J0I8)
  (2R,3S)-3-isopropylmalate = (2S)-2-isopropylmalate [RHEA:32287]
Step 3 of 4: 3-isopropylmalate dehydrogenase (EC 1.1.1.85). Genes: EYZ11_002725 (A0A4S3JQ41)
  (2R,3S)-3-isopropylmalate + NAD(+) = 4-methyl-2-oxopentanoate + CO2 + NADH [RHEA:32271]
